superpathway of geranylgeranyl diphosphate biosynthesis II (via MEP)

Organism: Citrus sinensis
Source: SweetorangeCyc enzyme list, placed on PMN pathways by enzyme name (computationally predicted pathway/genome database)

Identifier: PWY-5121
Synonyms: GGPP biosynthesis II (plastidic)
Pathway class: Diterpenoid Biosynthesis; Geranylgeranyl Diphosphate Biosynthesis
Sub-pathways: geranylgeranyl diphosphate biosynthesis; trans, trans-farnesyl diphosphate biosynthesis; methylerythritol phosphate pathway I
Evidence in the reference record: computational

Summary (from the reference record of this pathway):
Geranylgeranyl diphosphate (also known as geranylgeranyl pyrophosphate, or GGPP) is a crucial compound involved in the biosynthesis of a number of classes of metabolites and geranylgeranyl diphosphate is also used in posttranslational modifications of proteins (geranylgeranylation) which is important for membrane adhesion as well as the function of some proteins [PMID 11500541, 16183844]. In Arabidopsis, GGPP can be made in the cytosol, via mevalonate (shown in superpathway of geranylgeranyldiphosphate biosynthesis I (via mevalonate)) or in the plastid, via MEP, (depicted in this pathway). The GGPP made in these different locations has different fates. In plants, cytosolic GGPP is mainly used in the geranylgeranylation of proteins [PMID 12427975]. The GGPP synthesized in the plastids is an intermediate in the biosynthesis of essentail compounds such as chlorophylls, carotenoids, tocopherols, plastoquinones, and gibberellins [PMID 12427975], as well as a variety of secondary metabolites. GGPP may be synthesized from (2E,6E)-farnesyl diphosphate either by dedicated enzymes, such as the farnesyltranstransferase of Saccharomyces cerevisiae S288C, or by the action of polyprenyl transferases such as the solanesyl diphosphate synthase from Rhodobacter capsulatus or octaprenyl diphosphate synthase from Escherichia coli K12. It should be noted that the building blocks for (2E,6E)-farnesyl diphosphate are synthesized in different organisms by different pathways. While most eukaryotes and some bacteria use the mevalonate pathway I, most bacteria, as well as green algae utilize the methylerythritol phosphate pathway I (as described in the two superpathways superpathway of geranylgeranyldiphosphate biosynthesis I (via mevalonate) and superpathway of geranylgeranyl diphosphate biosynthesis II (via MEP)).

Reactions in order:
[trans, trans-farnesyl diphosphate biosynthesis]
1. prenyl diphosphate <=> 3-methylbut-3-en-1-yl diphosphate (EC 5.3.3.2; IPPISOM-RXN)
   enzyme: isopentenyl-diphosphate Delta-isomerase, encoded by ORANGE1.1G004012M.G, ORANGE1.1G022053M.G
2. prenyl diphosphate + 3-methylbut-3-en-1-yl diphosphate => geranyl diphosphate + diphosphate (EC 2.5.1.1; GPPSYN-RXN)
   enzyme: geranyl diphosphate synthase, encoded by ORANGE1.1G018156M.G, ORANGE1.1G014276M.G
3. geranyl diphosphate + 3-methylbut-3-en-1-yl diphosphate => (2E,6E)-farnesyl diphosphate + diphosphate (EC 2.5.1.10; FPPSYN-RXN)
   enzyme: farnesyl diphosphate synthase, encoded by ORANGE1.1G019339M.G
   follows step 1
[geranylgeranyl diphosphate biosynthesis]
4. (2E,6E)-farnesyl diphosphate + 3-methylbut-3-en-1-yl diphosphate => geranylgeranyl diphosphate + diphosphate (EC 2.5.1.29; FARNESYLTRANSTRANSFERASE-RXN)
   enzyme: geranylgeranyl diphosphate synthase, encoded by ORANGE1.1G037594M.G, ORANGE1.1G047640M.G, ORANGE1.1G038854M.G, ORANGE1.1G014627M.G, ORANGE1.1G020845M.G, ORANGE1.1G021668M.G, ORANGE1.1G024239M.G, ORANGE1.1G037716M.G, ORANGE1.1G038404M.G, ORANGE1.1G042175M.G, ORANGE1.1G019903M.G
[methylerythritol phosphate pathway I]
5. H+ + pyruvate + D-glyceraldehyde 3-phosphate => 1-deoxy-D-xylulose 5-phosphate + CO2 (EC 2.2.1.7; DXS-RXN)
   enzyme: 1-deoxy-D-xylulose-5-phosphate synthase, encoded by ORANGE1.1G041265M.G, ORANGE1.1G003948M.G, ORANGE1.1G004923M.G, ORANGE1.1G004946M.G
6. 1-deoxy-D-xylulose 5-phosphate + NADPH + H+ => 2-C-methyl-D-erythritol 4-phosphate + NADP+ (EC 1.1.1.267; DXPREDISOM-RXN)
   enzyme: 1-deoxy-D-xylulose 5-phosphate reductoisomerase, encoded by ORANGE1.1G040690M.G, ORANGE1.1G012004M.G
7. H+ + 2-C-methyl-D-erythritol 4-phosphate + CTP => 4-(cytidine 5'-diphospho)-2-C-methyl-D-erythritol + diphosphate (EC 2.7.7.60; 2.7.7.60-RXN)
   enzyme: 2-C-methyl-D-erythritol 4-phosphate cytidylyltransferase, encoded by ORANGE1.1G022657M.G
8. 4-(cytidine 5'-diphospho)-2-C-methyl-D-erythritol + ATP => H+ + 2-phospho-4-(cytidine 5'-diphospho)-2-C-methyl-D-erythritol + ADP (EC 2.7.1.148; 2.7.1.148-RXN)
   enzyme: 4-(cytidine 5'-diphospho)-2-C-methyl-D-erythritol kinase, encoded by ORANGE1.1G016716M.G
9. 2-phospho-4-(cytidine 5'-diphospho)-2-C-methyl-D-erythritol => 2-C-methyl-D-erythritol-2,4-cyclodiphosphate + CMP (EC 4.6.1.12; RXN0-302)
   enzyme: 2-C-methyl-D-erythritol 2,4-cyclodiphosphate synthase, encoded by ORANGE1.1G026508M.G
10. 2-C-methyl-D-erythritol-2,4-cyclodiphosphate + a reduced flavodoxin => (E)-4-hydroxy-3-methylbut-2-en-1-yl diphosphate + an oxidized flavodoxin + H2O + H+ (EC 1.17.7.3; RXN-15878)
   no enzyme is linked to this step in the database
11. (E)-4-hydroxy-3-methylbut-2-en-1-yl diphosphate + 2 reduced ferredoxin [iron-sulfur] cluster + 2 H+ => 3-methylbut-3-en-1-yl diphosphate + 2 oxidized ferredoxin [iron-sulfur] cluster + H2O (EC 1.17.7.4; ISPH2-RXN)
   enzyme: isopentenyl-diphosphate:NAD(P)+ oxidoreductase, encoded by ORANGE1.1G016939M.G, ORANGE1.1G037064M.G
12. (E)-4-hydroxy-3-methylbut-2-en-1-yl diphosphate + 2 reduced ferredoxin [iron-sulfur] cluster + 2 H+ => prenyl diphosphate + 2 oxidized ferredoxin [iron-sulfur] cluster + H2O (EC 1.17.7.4; RXN0-884)
   enzyme: dimethylallyl-diphosphate:NAD(P)+ oxidoreductase, encoded by ORANGE1.1G016939M.G, ORANGE1.1G037064M.G
   follows step 10

Genes (27): ORANGE1.1G004012M.G, ORANGE1.1G022053M.G, ORANGE1.1G018156M.G, ORANGE1.1G014276M.G, ORANGE1.1G019339M.G, ORANGE1.1G037594M.G, ORANGE1.1G047640M.G, ORANGE1.1G038854M.G, ORANGE1.1G014627M.G, ORANGE1.1G020845M.G, ORANGE1.1G021668M.G, ORANGE1.1G024239M.G, ORANGE1.1G037716M.G, ORANGE1.1G038404M.G, ORANGE1.1G042175M.G, ORANGE1.1G019903M.G, ORANGE1.1G041265M.G, ORANGE1.1G003948M.G, ORANGE1.1G004923M.G, ORANGE1.1G004946M.G, ORANGE1.1G040690M.G, ORANGE1.1G012004M.G, ORANGE1.1G022657M.G, ORANGE1.1G016716M.G, ORANGE1.1G026508M.G, ORANGE1.1G016939M.G, ORANGE1.1G037064M.G
